LPS lipid A biosynthesis in Leucobacter luti

Class: Bacterial outer membrane biogenesis. Proteins placed by automatic annotation (unreviewed entries).

Member: UDP-N-acetylglucosamine diphosphorylase (EC 2.7.7.23); glucosamine-1-phosphate N-acetyltransferase (EC 2.3.1.157). Genes: glmU (EV139_0465, A0A4Q7U6Q9), glmU (EDF62_2166, A0A4R6RWW5)
  N-acetyl-alpha-D-glucosamine 1-phosphate + UTP + H(+) = UDP-N-acetyl-alpha-D-glucosamine + diphosphate [RHEA:13509]
  alpha-D-glucosamine 1-phosphate + acetyl-CoA = N-acetyl-alpha-D-glucosamine 1-phosphate + CoA + H(+) [RHEA:13725]
